One subsystem of AGORA2 Klebsiella pneumoniae CHS153, a genome-scale metabolic model of Klebsiella pneumoniae CHS153, version 2.01: 11 reactions and 11 genes.
Reactions are grouped by the subsystem they have in other AGORA2 strains.

1. 5aizc decarboxylase, EC 4.1.1.21
   5-amino-1-(5-phospho-D-ribosyl)imidazole-4-carboxylate + H+ → 5-amino-1-(5-phospho-D-ribosyl)imidazole + CO2  (cytoplasm)
   Genes: (Klebsiella_pneumoniae_CHS153__.RAST.CDS.1539 and Klebsiella_pneumoniae_CHS153__.RAST.CDS.1540) or Klebsiella_pneumoniae_CHS153__.RAST.CDS.1540 or Klebsiella_pneumoniae_CHS153__.RAST.CDS.1539

2. Adenosine Deaminase, EC 3.5.4.4
   Adenosine + H2O + H+ → Inosine + Ammonium  (cytoplasm)
   Genes: Klebsiella_pneumoniae_CHS153__.RAST.CDS.2894

3. Purine-Nucleoside Phosphorylase (Inosine), EC 2.4.2.1, 2.4.2.15
   Inosine + phosphate ⇌ Hypoxanthine + alpha-D-Ribose 1-phosphate  (cytoplasm)
   Genes: Klebsiella_pneumoniae_CHS153__.RAST.CDS.1898

4. Purine-Nucleoside Phosphorylase (Deoxyinosine), EC 2.4.2.1, 2.4.2.4
   Deoxyinosine + phosphate ⇌ 2-Deoxy-D-ribose 1-phosphate + Hypoxanthine  (cytoplasm)
   Genes: Klebsiella_pneumoniae_CHS153__.RAST.CDS.1898

5. Purine-Nucleoside Phosphorylase (Deoxyadenosine), EC 2.4.2.1
   2-deoxyadenosine + phosphate ⇌ 2-Deoxy-D-ribose 1-phosphate + Adenine  (cytoplasm)
   Genes: Klebsiella_pneumoniae_CHS153__.RAST.CDS.1898

6. Purine-Nucleoside Phosphorylase (Deoxyguanosine), EC 2.4.2.1, 2.4.2.4
   Deoxyguanosine + phosphate ⇌ 2-Deoxy-D-ribose 1-phosphate + Guanine  (cytoplasm)
   Genes: Klebsiella_pneumoniae_CHS153__.RAST.CDS.1898

7. Guanine Deaminase, EC 3.5.4.3
   Guanine + H2O + H+ → Ammonium + Xanthine  (cytoplasm)
   Genes: Klebsiella_pneumoniae_CHS153__.RAST.CDS.2708

8. Xanthine phosphoribosyltransferase, reversible, EC 2.4.2.22, 2.4.2.8
   Diphosphate + Xanthosine 5-phosphate ⇌ 5-Phospho-alpha-D-ribose 1-diphosphate + Xanthine  (cytoplasm)
   Genes: Klebsiella_pneumoniae_CHS153__.RAST.CDS.2060 or Klebsiella_pneumoniae_CHS153__.RAST.CDS.5532

9. Purine-Nucleoside Phosphorylase (Guanosine), EC 2.4.2.1, 2.4.2.15
   Guanosine + phosphate ⇌ Guanine + alpha-D-Ribose 1-phosphate  (cytoplasm)
   Genes: Klebsiella_pneumoniae_CHS153__.RAST.CDS.1898

10. adenosine hydrolase, EC 3.2.2.8
   Adenosine + H2O → Adenine + D-ribose  (cytoplasm)
   Genes: Klebsiella_pneumoniae_CHS153__.RAST.CDS.2839 or Klebsiella_pneumoniae_CHS153__.RAST.CDS.1940

11. 5-Nucleotidase (IMP), EC 3.1.3.5, 3.1.3.99
   H2O + IMP → Inosine + phosphate  (cytoplasm)
   Genes: Klebsiella_pneumoniae_CHS153__.RAST.CDS.2221 or Klebsiella_pneumoniae_CHS153__.RAST.CDS.1556

Genes: Klebsiella_pneumoniae_CHS153__.RAST.CDS.1539, Klebsiella_pneumoniae_CHS153__.RAST.CDS.1540, Klebsiella_pneumoniae_CHS153__.RAST.CDS.2894, Klebsiella_pneumoniae_CHS153__.RAST.CDS.2839, Klebsiella_pneumoniae_CHS153__.RAST.CDS.1940, Klebsiella_pneumoniae_CHS153__.RAST.CDS.2708, Klebsiella_pneumoniae_CHS153__.RAST.CDS.2221, Klebsiella_pneumoniae_CHS153__.RAST.CDS.1556, Klebsiella_pneumoniae_CHS153__.RAST.CDS.1898, Klebsiella_pneumoniae_CHS153__.RAST.CDS.2060, Klebsiella_pneumoniae_CHS153__.RAST.CDS.5532

Subsystem: Purine catabolism